Organism: Aeropyrum pernix K1, genome GCF_000011125.1 (Crenarchaeota); 8 of 12 orthologous groups of one pathway present.

- gch3, Archaeal GTP cyclohydrolase III (COG2429; EC 3.5.4.29): APE_RS04635 (WP_010866327.1, 241 aa)
- ArfB, 2-amino-5-formylamino-6-ribosylaminopyrimidin-4-one 5'-monophosphate deformylase (COG1402; EC 3.5.1.102): APE_RS03450 (WP_010866091.1, 237 aa)
- RibD2, 5-amino-6-(5-phosphoribosylamino)uracil reductase (COG1985; EC 1.1.1.193): APE_RS04390 (WP_010866277.1, 220 aa)
- RibB, 3,4-dihydroxy-2-butanone 4-phosphate synthase (COG0108; EC 4.1.99.12): APE_RS03590 (WP_010866117.1, 238 aa)
- RibE, 6,7-dimethyl-8-ribityllumazine synthase (COG0054; EC 2.5.1.78): APE_RS04640 (WP_010866328.1, 147 aa)
- RibCA, Archaeal riboflavin synthase (COG1731; EC 2.5.1.9): APE_RS03595 (WP_241759710.1, 149 aa)
- RifK, Archaeal riboflavin kinase (COG1339; EC 2.7.1.161): APE_RS07090 (WP_010866802.1, 132 aa)
- RibL, FAD synthase (COG0615; EC 2.7.7.2): APE_RS07660 (WP_010866910.1, 246 aa)
Not found in this genome: ribA (COG0807), RibD1 (COG0117), RibC (COG0307), RibF1 (COG0196)

Pathway or system: Riboflavin/FAD biosynthesis.
